L-methionine biosynthesis via salvage pathway in Cupriavidus gilardii J11

Class: Amino-acid biosynthesis. Proteins placed by automatic annotation (unreviewed entries).

Other members. Genes: L602_003400000250 (A0A562BC70)
